Pathway: Flagellar assembly - Xanthomonas tesorieronis
KEGG pathway xts02040
Organism: Xanthomonas tesorieronis (Prokaryotes > Bacteria > other Gammaproteobacteria > Xanthomonas)
The steps and any description are KEGG's general ones. This genome's genes are matched to them by orthology.
Only part of this genome's gene assignments is listed here.
Class: Cellular Processes > Cell motility

Genes
  flgB (AB3X08_11375): flagellar basal-body rod protein FlgB [K02387]
  flgC (AB3X08_11380): flagellar basal-body rod protein FlgC [K02388]
  flgE (AB3X08_11390): flagellar hook protein FlgE [K02390]
  flgG (AB3X08_11400): flagellar basal-body rod protein FlgG [K02392]
  flgH (AB3X08_11405): flagellar L-ring protein FlgH [K02393]
  flgJ (AB3X08_11415): peptidoglycan hydrolase FlgJ [K02395]
  flgK (AB3X08_11420): flagellar hook-associated protein 1 [K02396]
  flgL (AB3X08_11425): flagellar hook-associated protein 3 FlgL [K02397]
  flgM (AB3X08_11360): negative regulator of flagellin synthesis FlgM [K02398]
  flhA (AB3X08_11625): flagellar biosynthesis protein FlhA [K02400]
  flhB (AB3X08_11620): flagellar biosynthesis protein FlhB [K02401]
  AB3X08_11640: RNA polymerase sigma factor FliA [K02405]
  AB3X08_11430: flagellin [K02406]
  fliD (AB3X08_11435): flagellar hook-associated protein 2 [K02407]
  fliE (AB3X08_11540): flagellar hook-basal body complex protein FliE [K02408]
  fliF (AB3X08_11545): flagellar M-ring protein FliF [K02409]
  fliG (AB3X08_11550): flagellar motor switch protein FliG [K02410]
  AB3X08_11560: FliI/YscN family ATPase [K02412; EC 7.4.2.8]
  fliJ (AB3X08_11565): flagellar protein FliJ [K02413]
  fliM (AB3X08_11580): flagellar motor switch protein FliM [K02416]
  fliN (AB3X08_11585): flagellar motor switch protein FliN [K02417]
  fliO (AB3X08_11590): flagellar protein FliO/FliZ [K02418]
  fliP (AB3X08_11595): flagellar biosynthesis protein FliP [K02419]
  fliR (AB3X08_11605): flagellar biosynthesis protein FliR [K02421]
  fliS (AB3X08_11440): flagellar secretion chaperone FliS [K02422]
  motD (AB3X08_11665): chemotaxis protein MotB [K02557]
  motB (AB3X08_19115): chemotaxis protein MotB [K02557]
  rpoD (AB3X08_03050): RNA polymerase primary sigma factor [K03086]
